A KEGG organism pathway
Organism: Qipengyuania psychrotolerans (Prokaryotes > Bacteria > Alphaproteobacteria > Qipengyuania)
Derived from the reference map by orthology, which does not show that the pathway is active here.

[Reactions]
3-Oxo-OPC8-CoA => OPC6-CoA. OPC6-CoA + Acetyl-CoA <=> CoA + 3-Oxo-OPC8-CoA (R07891, EC 2.3.1.16). Catalysed by acetyl-CoA acyltransferase: K3166_09350, K3166_12025.
3-Oxo-OPC6-CoA => OPC4-CoA. OPC4-CoA + Acetyl-CoA <=> CoA + 3-Oxo-OPC6-CoA (R07895, EC 2.3.1.16). Catalysed by acetyl-CoA acyltransferase: K3166_09350, K3166_12025.
3-Oxo-OPC4-CoA => (+)-7-Isojasmonic acid CoA. (+)-7-Isojasmonic acid CoA + Acetyl-CoA <=> CoA + 3-Oxo-OPC4-CoA (R07899, EC 2.3.1.16). Catalysed by acetyl-CoA acyltransferase: K3166_09350, K3166_12025.

Name of this pathway: alpha-Linolenic acid metabolism - Qipengyuania psychrotolerans
KEGG pathway qps00592
Class: Metabolism > Lipid metabolism
